One subsystem of EMBL GEMs Limnohabitans planktonicus II D5, a genome-scale metabolic model of Limnohabitans planktonicus II D5: 5 reactions and 4 genes.
The model file names no subsystems; reactions are grouped by the subsystem or pathway that their identifiers have in BiGG, VMH, KEGG or MetaCyc, so a group may be only a fragment of its pathway.

1. Acetyl CoA C acyltransferase  decanoyl CoA, EC 2.3.1.16
   Acetyl-CoA + Decanoyl CoA <=> 3-Oxododecanoyl-CoA + CoA  (cytosol)
   Genes: WP_053173947.1

2. Acetyl CoA C acyltransferase  dodecanoyl CoA
   Acetyl-CoA + Dodecanoyl CoA n C120CoA <=> 3-Oxotetradecanoyl-CoA + CoA  (cytosol)
   Genes: WP_053173947.1

3. Acyl CoA dehydrogenase  2 methylbutnoyl CoA, EC 1.3.99.2
   O2 + 2 2-Methylbutanoyl-CoA => 2 H2O + 2 Trans-2-Methylbut-2-enoyl-CoA  (cytosol)
   Genes: WP_053172443.1 or WP_053173236.1

4. Acyl CoA dehydrogenase  decanoyl CoA, EC 1.1.1, 1.3.99.3
   NAD+ + Decanoyl CoA <=> Trans-Dec-2-enoyl-CoA + H+ + NADH  (cytosol)
   Genes: WP_053172105.1 or WP_053173236.1

5. Acyl CoA dehydrogenase  dodecanoyl CoA
   NAD+ + Dodecanoyl CoA n C120CoA <=> H+ + NADH + Trans Dodec 2 enoyl CoA  (cytosol)
   Genes: WP_053172105.1 or WP_053173236.1

Genes: WP_053173947.1, WP_053172443.1, WP_053173236.1, WP_053172105.1

Subsystem: Lipids